Eif4ebp2
Organism: Rattus norvegicus (translated from human by orthology)
Evidence: text mining, prediction, high-throughput screens or automatic expansion of pathway diagrams; not curated as such by hand
Identifier: A0A8I6A0I3

Text-mined or predicted regulation:
Transcription factors without a cited paper, each regulates transcription of Eif4ebp2: A0A8I5ZMQ8, E2f4, Ets1, Hnf4a, Prdm14, Tfap2c [PAZAR, DoRothEA confidence D]